(R)-mevalonate biosynthesis in Lophium mytilinum

Class: Metabolic intermediate biosynthesis. Proteins placed by automatic annotation (unreviewed entries).

Sub-pathway: (R)-mevalonate from acetyl-CoA
Step 3 of 3: hydroxymethylglutaryl-CoA reductase (NADPH) (EC 1.1.1.34). Genes: BU16DRAFT_584414 (A0A6A6QN20)
  (R)-mevalonate + 2 NADP(+) + CoA = (3S)-3-hydroxy-3-methylglutaryl-CoA + 2 NADPH + 2 H(+) [RHEA:15989]
